Lipopolysaccharide Biosynthesis / Recycling in Polynucleobacter duraquae MWH MoK4
Subsystem of EMBL GEMs Polynucleobacter duraquae MWH MoK4, a genome-scale metabolic model of Polynucleobacter duraquae MWH MoK4. It holds 38 reactions and 33 genes.
The model file names no subsystems; reactions are grouped by the subsystem or pathway that their identifiers have in BiGG, VMH, KEGG or MetaCyc, so a group may be only a fragment of its pathway.

- D-Arabinose 5-phosphate + H2O + Phosphoenolpyruvate → 3-Deoxy-D-manno-octulosonate 8-phosphate + Phosphate in the cytosol. 3-deoxy -D-manno-octulosonic -acid 8-phosphate synthase (EC 2.5.1.55), encoded by WP_046330176.1.
- H2O + 3-Deoxy-D-manno-octulosonate 8-phosphate → 3-Deoxy-D-manno-2-octulosonate + Phosphate in the cytosol. 3-deoxy-manno-octulosonate-8-phosphatase (EC 3.1.3.45), encoded by WP_046330874.1.
- CTP + 3-Deoxy-D-manno-2-octulosonate → CMP-3-deoxy-D-manno-octulosonate + Diphosphate in the cytosol. 3-deoxy-manno-octulosonate cytidylyltransferase (EC 2.7.7.38), encoded by WP_046329564.1.
- CMP-3-deoxy-D-manno-octulosonate + 2,3,2'3'-Tetrakis(beta-hydroxymyristoyl)-D-glucosaminyl-1,6-beta-D-glucosamine 1,4'-bisphosphate → CMP + H+ + KDO-lipid IV(A) in the cytosol. 3-deoxy-D-manno-octulosonic acid transferase (EC 2.4.99.12), encoded by WP_052728814.1.
- CMP-3-deoxy-D-manno-octulosonate + KDO-lipid IV(A) → CMP + H+ + KDO(2)-lipid IV(A) in the cytosol. 3-deoxy-D-manno-octulosonic acid transferase (EC 2.4.99.13), encoded by WP_052728814.1.
- Dodecanoyl-ACP (n-C12:0ACP) + KDO(2)-lipid IV(A) → Acyl carrier protein + KDO(2)-lipid IV(A) with laurate in the cytosol. Endotoxin Synthesis (lauroyl transferase) (EC 2.3.1.241), encoded by WP_046330961.1.
- (R)-3-Hydroxytetradecanoyl-[acyl-carrier protein] + UDP-N-acetyl-D-glucosamine ⇌ Acyl carrier protein + UDP-3-O-(3-hydroxytetradecanoyl)-N-acetylglucosamine in the cytosol. UDP-N-acetylglucosamine acyltransferase (EC 2.3.1.129), encoded by WP_046330452.1 or (WP_046330452.1 and WP_046330561.1).
- H2O + UDP-3-O-(3-hydroxytetradecanoyl)-N-acetylglucosamine → Acetate + UDP-3-O-(3-hydroxytetradecanoyl)-D-glucosamine in the cytosol. UDP-3-O-acetylglucosamine deacetylase (EC 3.5.1.108), encoded by WP_046329466.1.
- (R)-3-Hydroxytetradecanoyl-[acyl-carrier protein] + UDP-3-O-(3-hydroxytetradecanoyl)-D-glucosamine → Acyl carrier protein + H+ + UDP-2,3-bis(3-hydroxytetradecanoyl)glucosamine in the cytosol. UDP-3-O-(3-hydroxymyristoyl)glucosamine acyltransferase (EC 2.3.1.191), encoded by WP_046330454.1.
- 2,3-Bis(3-hydroxytetradecanoyl)-beta-D-glucosaminyl 1-phosphate + UDP-2,3-bis(3-hydroxytetradecanoyl)glucosamine → H+ + Lipid A Disaccharide + UDP in the cytosol. Lipid A disaccaride synthase (EC 2.4.1.182), encoded by WP_046330451.1.
- ATP + Lipid A Disaccharide → ADP + H+ + 2,3,2'3'-Tetrakis(beta-hydroxymyristoyl)-D-glucosaminyl-1,6-beta-D-glucosamine 1,4'-bisphosphate in the cytosol. Tetraacyldisaccharide 4'kinase (EC 2.7.1.130), encoded by WP_046329566.1.
- H2O + UDP-2,3-bis(3-hydroxytetradecanoyl)glucosamine → 2 H+ + 2,3-Bis(3-hydroxytetradecanoyl)-beta-D-glucosaminyl 1-phosphate + UMP in the cytosol. UDP-sugar hydrolase (EC 3.6.1.54), encoded by WP_046329993.1 or WP_046330112.1.
- KDO(2)-lipid IV(A) with laurate + Myristoyl-ACP (n-C14:0ACP) → Acyl carrier protein + KDO(2)-lipid (A) in the cytosol. Endotoxin Synthesis (myristoyl transferase) (EC 2.3.1.243), no gene assigned.
- ADP-L-glycero-D-manno-heptose + KDO(2)-lipid (A) → ADP + H+ + Heptosyl-kdo2-lipidA in the cytosol. Heptosyltransferase I (LPS core synthesis) (EC 2.4), encoded by WP_046329538.1.
- ADP-L-glycero-D-manno-heptose + Heptosyl-kdo2-lipidA → ADP + H+ + Heptosyl-heptosyl-kdo2-lipidA in the cytosol. Heptosyltransferase II (LPS core synthesis) (EC 2), encoded by WP_046330797.1 or WP_052728790.1.
- Heptosyl-heptosyl-kdo2-lipidA + UDPglucose → H+ + UDP + Glucosyl-heptosyl-heptosyl-kdo2-lipidA in the cytosol. Glucosyltransferase (LPS core synthesis) (glucosyl-(1->4Hep1)-heptosyl-(1->3)-heptosyl-(1->5)-kdo2-lipidA), encoded by WP_046329749.1.
- ADP-L-glycero-D-manno-heptose + Glucosyl-heptosyl-heptosyl-kdo2-lipidA → ADP + H+ + Heptosyl-glucosyl-heptosyl-heptosyl-kdo2-lipidA in the cytosol. Heptosyltransferase (LPS core synthesis) (heptosyl-(1->3Hep2)-glucosyl-(1->4Hep1)-heptosyl-(1->3)-heptosyl-(1->5)-kdo2-lipidA), encoded by WP_046329747.1.
- ATP [cytosol] + H2O [cytosol] + Heptosyl-glucosyl-heptosyl-heptosyl-kdo2-lipidA [cytosol] → ADP [cytosol] + H+ [cytosol] + Phosphate [cytosol] + Heptosyl-glucosyl-heptosyl-heptosyl-kdo2-lipidA [periplasm]. Geobacter metallireucens modelified lipid A transport via ABC system (periplasm), encoded by WP_046331114.1.
- Undecaprenyl phosphate-4-amino-4-deoxy-L-arabinose + Heptosyl-glucosyl-heptosyl-heptosyl-kdo2-lipidA → Undecaprenyl phosphate + 4-Amino-4-deoxy-L-arabinose modified core oligosaccharide lipid A (G. metallireducens, variant 1) in the periplasm. 4-amino-4-deoxy-L-arabinotransferase (LPS lipid A modification, periplasmic face of membrane)), encoded by WP_046330532.1.
- ATP [cytosol] + H2O [cytosol] + 4-Amino-4-deoxy-L-arabinose modified core oligosaccharide lipid A (G. metallireducens, variant 1) [periplasm] → ADP [cytosol] + H+ [cytosol] + Phosphate [cytosol] + 4-Amino-4-deoxy-L-arabinose modified core oligosaccharide lipid A (G. metallireducens, variant 1) [extracellular space]. G. metallireducens core lipid A transport via ABC system (periplasm to extracellular), no gene assigned.
- Undecaprenyl phosphate [periplasm] → Undecaprenyl phosphate [cytosol]. Undecaprenyl phosphate transport (cytoplasm to periplasm), no gene assigned.
- Undecaprenyl phosphate + Uridine 5''-diphospho-{beta}-4-deoxy-4-formamido-L-arabinose → Undecaprenyl phosphate-4-amino-4-formyl-L-arabinose + UDP in the cytosol. Undecaprenyl phosphate-L-Ara4FN transferase, encoded by WP_046330534.1.
- H2O + Undecaprenyl phosphate-4-amino-4-formyl-L-arabinose → Formate + Undecaprenyl phosphate-4-amino-4-deoxy-L-arabinose in the cytosol. Undecaprenyl phosphate-L-Ara4FN formylase, encoded by WP_046330537.1.
- Undecaprenyl phosphate-4-amino-4-deoxy-L-arabinose [cytosol] → Undecaprenyl phosphate-4-amino-4-deoxy-L-arabinose [periplasm]. Transport (cytoplasm to periplasm), no gene assigned.
- ATP [cytosol] + H2O [cytosol] + KDO(2)-lipid (A) [cytosol] → ADP [cytosol] + H+ [cytosol] + Phosphate [cytosol] + KDO(2)-lipid (A) [periplasm]. Lipid A transport via ABC system (periplasm), encoded by WP_046329750.1 or WP_046331114.1.
- KDO(2)-lipid (A) [periplasm] → KDO(2)-lipid (A) [extracellular space]. Lipid A transport via vector (periplasm to extracellular), no gene assigned.
- Cis-hexadec-9-enoyl-[acyl-carrier protein] (n-C16:1) + KDO(2)-lipid IV(A) → Acyl carrier protein + KDO(2)-lipid IV(A) with palmitoleoyl in the cytosol. Endotoxin Synthesis (palmitoleoyl ACP), encoded by WP_046330984.1.
- KDO(2)-lipid IV(A) with palmitoleoyl + Myristoyl-ACP (n-C14:0ACP) → Acyl carrier protein + Cold adapted KDO(2)-lipid (A) in the cytosol. Endotoxin Synthesis (myristoyl transferase), no gene assigned.
- ATP [cytosol] + H2O [cytosol] + Cold adapted KDO(2)-lipid (A) [cytosol] → ADP [cytosol] + H+ [cytosol] + Phosphate [cytosol] + Cold adapted KDO(2)-lipid (A) [periplasm]. Lipid (cold) A transport via ABC system (periplasm), encoded by WP_046329750.1.
- Cold adapted KDO(2)-lipid (A) [periplasm] → Cold adapted KDO(2)-lipid (A) [extracellular space]. Cold lipid A transport via vector (periplasm to extracellular), no gene assigned.
- Sedoheptulose 7-phosphate → D-Glycero-D-manno-heptose 7-phosphate in the cytosol. Sedoheptulose 7-phosphate isomerase (EC 5.3.1.28), encoded by WP_046331021.1.
- ATP + D-Glycero-D-manno-heptose 7-phosphate → ADP + D-Glycero-D-manno-heptose 1,7-bisphosphate + H+ in the cytosol. D-glycero-D-manno-heptose 7-phosphate kinase, encoded by WP_046330715.1 or WP_046330928.1 or WP_052728806.1.
- D-Glycero-D-manno-heptose 1,7-bisphosphate + H2O → D-Glycero-D-manno-heptose 1-phosphate + Phosphate in the cytosol. D-glycero-D-manno-heptose 1,7-bisphosphate phosphatase, no gene assigned.
- ATP + D-Glycero-D-manno-heptose 1-phosphate + H+ → ADP-D-glycero-D-manno-heptose + Diphosphate in the cytosol. D-glycero-D-manno-hepose 1-phosphate adenyltransferase (EC 2.7.7.70), encoded by WP_046330715.1 or WP_046330928.1 or WP_052728806.1.
- ADP-D-glycero-D-manno-heptose → ADP-L-glycero-D-manno-heptose in the cytosol. ADP-D-glycero-D-manno-heptose epimerase (EC 5.1.3.20), encoded by WP_046330605.1 or WP_052728696.1.
- NAD+ + UDP-D-glucuronate → CO2 + NADH + UDP-4-keto-pyranose in the cytosol. UDP-glucuronate C-4'' decarboxylase (EC 1.1.1.305), encoded by WP_046330536.1.
- L-Glutamate + UDP-4-keto-pyranose ⇌ 2-Oxoglutarate + Uridine 5''-diphospho-{beta}-4-deoxy-4-amino-L-arabinose in the cytosol. UDP-4''-ketopentose:UDP-4-amino-4-deoxy-L-arabinose aminotransferase (EC 2.6.1.87), encoded by WP_046330533.1.
- 10-Formyltetrahydrofolate + Uridine 5''-diphospho-{beta}-4-deoxy-4-amino-L-arabinose → H+ + 5,6,7,8-Tetrahydrofolate + Uridine 5''-diphospho-{beta}-4-deoxy-4-formamido-L-arabinose in the cytosol. UDP-L-Ara4N formyltransferase (EC 2.1.2.13), encoded by WP_046330535.1.